Organism: Actinomadura decatromicini. Proteins placed by automatic annotation (unreviewed entries).

Sub-pathway: 2-oxobutanoate from L-threonine
Step 1 of 1: threonine ammonia-lyase (EC 4.3.1.19). Genes: FXF68_16095 (A0A5D3FME5)
  L-threonine = 2-oxobutanoate + NH4(+) [RHEA:22108]

Sub-pathway: 2-oxobutanoate from pyruvate
Step 1 of 3: (R)-citramalate synthase (EC 2.3.3.21). Genes: FXF68_22495 (A0A5D3FHL8)
  pyruvate + acetyl-CoA + H2O = (3R)-citramalate + CoA + H(+) [RHEA:19045]

Sub-pathway: L-isoleucine from 2-oxobutanoate
Step 1 of 4: acetolactate synthase (EC 2.2.1.6). Genes: FXF68_22555 (A0A5D3FJQ6), ilvN (FXF68_22550, A0A5D3FK46)
  2 pyruvate + H(+) = (2S)-2-acetolactate + CO2 [RHEA:25249]
Step 2 of 4: ketol-acid reductoisomerase (NADP(+)) (EC 1.1.1.86); ketol-acid reductoisomerase [NAD(P)(+)] (EC 1.1.1.383). Genes: ilvC (FXF68_22545, A0A5D3FHM6)
  (2R)-2,3-dihydroxy-3-methylbutanoate + NADP(+) = (2S)-2-acetolactate + NADPH + H(+) [RHEA:22068]
  (2R,3R)-2,3-dihydroxy-3-methylpentanoate + NADP(+) = (S)-2-ethyl-2-hydroxy-3-oxobutanoate + NADPH + H(+) [RHEA:13493]
Step 3 of 4: dihydroxy-acid dehydratase (EC 4.2.1.9). Genes: ilvD (FXF68_00595, A0A5D3FW99)
  (2R,3R)-2,3-dihydroxy-3-methylpentanoate = (S)-3-methyl-2-oxopentanoate + H2O [RHEA:27694]
  (2R)-2,3-dihydroxy-3-methylbutanoate = 3-methyl-2-oxobutanoate + H2O [RHEA:24809]
Step 4 of 4: branched-chain-amino-acid transaminase (EC 2.6.1.42). Genes: FXF68_22500 (A0A5D3FK32)
  L-valine + 2-oxoglutarate = 3-methyl-2-oxobutanoate + L-glutamate [RHEA:24813]
  L-leucine + 2-oxoglutarate = 4-methyl-2-oxopentanoate + L-glutamate [RHEA:18321]
  L-isoleucine + 2-oxoglutarate = (S)-3-methyl-2-oxopentanoate + L-glutamate [RHEA:24801]

Pathway: L-isoleucine biosynthesis (amino-acid biosynthesis) in Actinomadura decatromicini.
